EMBL GEMs Bacillus gobiensis FJAT 4402: Central Metabolism
Organism: Bacillus gobiensis FJAT 4402
4 reactions and 5 genes.
The model file names no subsystems; reactions are grouped by the subsystem or pathway that their identifiers have in BiGG, VMH, KEGG or MetaCyc, so a group may be only a fragment of its pathway.

1. Gamma-hydroxybutyrate dehydrogenase (NADPH), EC 1.1.1.-, 1.1.1.
   H+ + NADPH + Succinic semialdehyde <=> Gamma-hydroxybutyrate + NADP+  (cytosol)
   Genes: WP_053606196.1

2. Isobutyryl-CoA mutase, EC 5.4.99.13
   Butanoyl-CoA <=> Isobutyryl-CoA  (cytosol)

3. Inositol 2-dehydrogenase, EC 1.1.1.18
   Myo-Inositol + NAD+ => H+ + NADH + 2-Inosose  (cytosol)
   Genes: WP_053605320.1 or WP_053605422.1 or WP_053606077.1

4. 3-oxoacid CoA-transferase (Succinyl-CoA: acetoacetate), EC 2.8.3.5
   Acetoacetate + Succinyl-CoA => Acetoacetyl-CoA + Succinate  (cytosol)
   Genes: WP_053603087.1

Genes: WP_053606196.1, WP_053605320.1, WP_053605422.1, WP_053606077.1, WP_053603087.1